Organism: Branchiostoma belcheri. Proteins placed by automatic annotation (unreviewed entries).

Sub-pathway: malonyl-CoA from acetyl-CoA
Step 1 of 1: biotin carboxylase (EC 6.3.4.14); acetyl-CoA carboxylase (EC 6.4.1.2). Genes: LOC109486903 (A0A6P5AJC8)
  N(6)-biotinyl-L-lysyl-[protein] + hydrogencarbonate + ATP = N(6)-carboxybiotinyl-L-lysyl-[protein] + ADP + phosphate + H(+) [RHEA:13501]
  hydrogencarbonate + acetyl-CoA + ATP = malonyl-CoA + ADP + phosphate + H(+) [RHEA:11308]

Pathway: malonyl-CoA biosynthesis (lipid metabolism) in Branchiostoma belcheri.
